# Ribosome - Gleimia europaea
KEGG pathway geu03010
Organism: Gleimia europaea (Prokaryotes > Bacteria > Actinomycetota > Gleimia)
The steps and any description are KEGG's general ones. This genome's genes are matched to them by orthology.
Class: Genetic Information Processing > Translation

[Genes]
  CJ185_003375: 16S ribosomal RNA [K01977]
  CJ185_001825: 23S ribosomal RNA [K01980]
  CJ185_002565: 23S ribosomal RNA [K01980]
  CJ185_003385: 23S ribosomal RNA [K01980]
  rrf (CJ185_001830): 5S ribosomal RNA [K01985]
  rrf (CJ185_002570): 5S ribosomal RNA [K01985]
  rrf (CJ185_003390): 5S ribosomal RNA [K01985]
  rpsA (CJ185_004745): 30S ribosomal protein S1 [K02945]
  rpsB (CJ185_002860): 30S ribosomal protein S2 [K02967]
  rpsC (CJ185_007545): 30S ribosomal protein S3 [K02982]
  rpsD (CJ185_004345): 30S ribosomal protein S4 [K02986]
  rpsE (CJ185_007490): 30S ribosomal protein S5 [K02988]
  rpsF (CJ185_009405): 30S ribosomal protein S6 [K02990]
  rpsG (CJ185_007595): 30S ribosomal protein S7 [K02992]
  rpsH (CJ185_007505): 30S ribosomal protein S8 [K02994]
  rpsI (CJ185_007415): 30S ribosomal protein S9 [K02996]
  rpsJ (CJ185_007580): 30S ribosomal protein S10 [K02946]
  rpsK (CJ185_007445): 30S ribosomal protein S11 [K02948]
  rpsL (CJ185_007600): 30S ribosomal protein S12 [K02950]
  rpsM (CJ185_007450): 30S ribosomal protein S13 [K02952]
  CJ185_007510: type Z 30S ribosomal protein S14 [K02954]
  rpsO (CJ185_005185): 30S ribosomal protein S15 [K02956]
  rpsP (CJ185_002795): 30S ribosomal protein S16 [K02959]
  rpsQ (CJ185_007530): 30S ribosomal protein S17 [K02961]
  rpsR (CJ185_009415): 30S ribosomal protein S18 [K02963]
  rpsS (CJ185_007555): 30S ribosomal protein S19 [K02965]
  rpsT (CJ185_005380): 30S ribosomal protein S20 [K02968]
  rplA (CJ185_007625): 50S ribosomal protein L1 [K02863]
  rplB (CJ185_007560): 50S ribosomal protein L2 [K02886]
  rplC (CJ185_007575): 50S ribosomal protein L3 [K02906]
  rplD (CJ185_007570): 50S ribosomal protein L4 [K02926]
  rplE (CJ185_007515): 50S ribosomal protein L5 [K02931]
  rplF (CJ185_007500): 50S ribosomal protein L6 [K02933]
  rplI (CJ185_009420): 50S ribosomal protein L9 [K02939]
  rplJ (CJ185_007620): 50S ribosomal protein L10 [K02864]
  rplK (CJ185_007630): 50S ribosomal protein L11 [K02867]
  rplL (CJ185_007615): 50S ribosomal protein L7/L12 [K02935]
  rplM (CJ185_007420): 50S ribosomal protein L13 [K02871]
  rplN (CJ185_007525): 50S ribosomal protein L14 [K02874]
  rplO (CJ185_007480): 50S ribosomal protein L15 [K02876]
  rplP (CJ185_007540): 50S ribosomal protein L16 [K02878]
  rplQ (CJ185_007435): 50S ribosomal protein L17 [K02879]
  rplR (CJ185_007495): 50S ribosomal protein L18 [K02881]
  rplS (CJ185_002815): 50S ribosomal protein L19 [K02884]
  rplT (CJ185_003695): 50S ribosomal protein L20 [K02887]
  rplU (CJ185_003800): 50S ribosomal protein L21 [K02888]
  rplV (CJ185_007550): 50S ribosomal protein L22 [K02890]
  rplW (CJ185_007565): 50S ribosomal protein L23 [K02892]
  rplX (CJ185_007520): 50S ribosomal protein L24 [K02895]
  CJ185_007110: 50S ribosomal protein L25/general stress protein Ctc [K02897]
  rpmA (CJ185_003805): 50S ribosomal protein L27 [K02899]
  rpmB (CJ185_003720): 50S ribosomal protein L28 [K02902]
  rpmC (CJ185_007535): 50S ribosomal protein L29 [K02904]
  rpmD (CJ185_007485): 50S ribosomal protein L30 [K02907]
  rpmE (CJ185_006315): 50S ribosomal protein L31 [K02909]
  rpmF (CJ185_006055): 50S ribosomal protein L32 [K02911]
  rpmG (CJ185_007685): 50S ribosomal protein L33 [K02913]
  rpmH (CJ185_009515): 50S ribosomal protein L34 [K02914]
  rpmI (CJ185_003690): 50S ribosomal protein L35 [K02916]
  rpmJ (CJ185_007455): 50S ribosomal protein L36 [K02919]
